# Protein biosynthesis > ribosome biogenesis > large ribosomal subunit (LSU) > LSU processome > pre-60S ribosomal subunit nuclear assembly > PES-BOP1-WDR12 (PeBoW) complex

Organism: Setaria viridis
Source: MapMan bin assignment (PLAZA 5.0)

Protein biosynthesis > ribosome biogenesis > large ribosomal subunit (LSU) > LSU processome > pre-60S ribosomal subunit nuclear assembly > PES-BOP1-WDR12 (PeBoW) complex > component PES (1):
- LOC117839087 (pescadillo homolog)

Protein biosynthesis > ribosome biogenesis > large ribosomal subunit (LSU) > LSU processome > pre-60S ribosomal subunit nuclear assembly > PES-BOP1-WDR12 (PeBoW) complex > component BOP1 (2):
LOC117843922, LOC117861125

Protein biosynthesis > ribosome biogenesis > large ribosomal subunit (LSU) > LSU processome > pre-60S ribosomal subunit nuclear assembly > PES-BOP1-WDR12 (PeBoW) complex > component WDR12 (2):
- LOC117842010 (ribosome biogenesis protein WDR12 homolog)
- LOC117849500 (ribosome biogenesis protein WDR12 homolog)

Identifier: 17.1.2.2.1.10
Parent bin: Protein biosynthesis > ribosome biogenesis > large ribosomal subunit (LSU) > LSU processome > pre-60S ribosomal subunit nuclear assembly
Child terms with annotated genes: Protein biosynthesis > ribosome biogenesis > large ribosomal subunit (LSU) > LSU processome > pre-60S ribosomal subunit nuclear assembly > PES-BOP1-WDR12 (PeBoW) complex > component PES (1); Protein biosynthesis > ribosome biogenesis > large ribosomal subunit (LSU) > LSU processome > pre-60S ribosomal subunit nuclear assembly > PES-BOP1-WDR12 (PeBoW) complex > component BOP1 (2); Protein biosynthesis > ribosome biogenesis > large ribosomal subunit (LSU) > LSU processome > pre-60S ribosomal subunit nuclear assembly > PES-BOP1-WDR12 (PeBoW) complex > component WDR12 (2)
